Organism: Mus musculus (translated from human by orthology)
Evidence: text mining, prediction, high-throughput screens or automatic expansion of pathway diagrams; not curated as such by hand

Text-mined or predicted regulation:
- Spi1 (Transcription factor PU.1) represses transcription of [this gene product] [ExTRI, GEREDB; PMID 18560381]
- Transcription factors without a cited paper, each regulates transcription of [this gene product]: Gata1 [ENCODE-proximal]; Hnf4a, Stat1 [PAZAR, DoRothEA confidence D]

Target: Trim10
Identifier: Q9WUH5
Protein name: E3 ubiquitin-protein ligase TRIM10